Porphyrin metabolism - Dyella japonica
KEGG pathway dja00860
Organism: Dyella japonica (Prokaryotes > Bacteria > other Gammaproteobacteria > Dyella)
Genes are placed on KEGG's reference pathway by orthology. The organism may not use every step.
Class: Metabolism > Metabolism of cofactors and vitamins

[Heme biosynthesis, plants and bacteria, glutamate => heme (module M00121, complete in this genome)]
1. L-Glutamate => L-Glutamyl-tRNA(Glu). tRNA(Glu) + L-Glutamate + ATP <=> L-Glutamyl-tRNA(Glu) + Diphosphate + AMP (R05578, EC 6.1.1.17). Catalysed by glutamyl-tRNA synthetase: HY57_15595.
2. L-Glutamyl-tRNA(Glu) => (S)-4-Amino-5-oxopentanoate. L-Glutamyl-tRNA(Glu) + NADPH + H+ <=> (S)-4-Amino-5-oxopentanoate + tRNA(Glu) + NADP+ (R04109, EC 1.2.1.70). Catalysed by glutamyl-tRNA reductase: HY57_18695.
3. (S)-4-Amino-5-oxopentanoate => 5-Aminolevulinate. 5-Aminolevulinate <=> (S)-4-Amino-5-oxopentanoate (R02272, EC 5.4.3.8). Catalysed by glutamate-1-semialdehyde 2,1-aminomutase: HY57_00020.
4. 5-Aminolevulinate => Porphobilinogen. 2 5-Aminolevulinate <=> Porphobilinogen + 2 H2O (R00036, EC 4.2.1.24). Catalysed by porphobilinogen synthase: HY57_04905.
5. Porphobilinogen => Hydroxymethylbilane. 4 Porphobilinogen + H2O <=> Hydroxymethylbilane + 4 Ammonia (R00084, EC 2.5.1.61). Catalysed by hydroxymethylbilane synthase: HY57_03630.
6. Hydroxymethylbilane => Uroporphyrinogen III. Hydroxymethylbilane <=> Uroporphyrinogen III + H2O (R03165, EC 4.2.1.75). Catalysed by uroporphyrinogen-III synthase: HY57_00470, HY57_17750.
7. Uroporphyrinogen III => Coproporphyrinogen III. Uroporphyrinogen III <=> Coproporphyrinogen III + 4 CO2 (R03197, EC 4.1.1.37). Catalysed by uroporphyrinogen decarboxylase: hemE (HY57_19260).
8. Coproporphyrinogen III => Protoporphyrinogen IX. Coproporphyrinogen III + Oxygen <=> Protoporphyrinogen IX + 2 CO2 + 2 H2O (R03220, EC 1.3.3.3). Catalysed by coproporphyrinogen III oxidase: HY57_04170. Alternatively: Coproporphyrinogen III + 2 S-Adenosyl-L-methionine <=> Protoporphyrinogen IX + 2 CO2 + 2 L-Methionine + 2 5'-Deoxyadenosine (R06895, EC 1.3.98.3). Catalysed by oxygen-independent coproporphyrinogen III oxidase: HY57_20210.
9. Protoporphyrinogen IX => Protoporphyrin. Protoporphyrinogen IX + 3 Acceptor <=> Protoporphyrin + 3 Reduced acceptor (R12605, EC 1.3.99.-). Catalysed by protoporphyrinogen IX oxidase: HY57_08475.
10. Protoporphyrin => Heme. Protoporphyrin + Fe2+ <=> Heme + 2 H+ (R00310, EC 4.98.1.1). Catalysed by protoporphyrin/coproporphyrin ferrochelatase: HY57_00680.

[Cobalamin biosynthesis, cobyrinate a,c-diamide => cobalamin (module M00122, complete in this genome)]
1. Cob(II)yrinate a,c diamide => Adenosyl cobyrinate a,c diamide. 2 ATP + 2 Cob(II)yrinate a,c diamide + [Reduced NADPH---hemoprotein reductase] <=> 2 Triphosphate + 2 Adenosyl cobyrinate a,c diamide + [Oxidized NADPH---hemoprotein reductase] (R12184, EC 2.5.1.17). Catalysed by cob(I)alamin adenosyltransferase: HY57_06400; cob(I)alamin adenosyltransferase: HY57_06995.
2. Adenosyl cobyrinate a,c diamide => Adenosyl cobyrinate hexaamide. Adenosyl cobyrinate a,c diamide + 4 L-Glutamine + 4 ATP + 4 H2O <=> Adenosyl cobyrinate hexaamide + 4 L-Glutamate + 4 Orthophosphate + 4 ADP (R05225, EC 6.3.5.10). Catalysed by adenosylcobyric acid synthase: HY57_07015.
3. Adenosyl cobyrinate hexaamide => Adenosyl cobinamide. ATP + Adenosyl cobyrinate hexaamide + (R)-1-Aminopropan-2-ol <=> ADP + Orthophosphate + Adenosyl cobinamide (R07302, EC 6.3.1.10). Catalysed by cobalamin biosynthesis protein CobC: HY57_07010; adenosylcobinamide-phosphate synthase: HY57_07005.
4. Adenosyl cobinamide => Adenosyl cobinamide phosphate. Adenosyl cobinamide + ATP <=> Adenosyl cobinamide phosphate + ADP (R05221, EC 2.7.1.156). Catalysed by adenosylcobinamide kinase / adenosylcobinamide-phosphate guanylyltransferase: HY57_07020. Alternatively: Adenosyl cobinamide + GTP <=> Adenosyl cobinamide phosphate + GDP (R06558, EC 2.7.1.156). Catalysed by adenosylcobinamide kinase / adenosylcobinamide-phosphate guanylyltransferase: HY57_07020.
Alternative to steps 3-4: Adenosyl cobyrinate hexaamide => Adenosyl cobinamide phosphate. Adenosyl cobyrinate hexaamide + D-1-Aminopropan-2-ol O-phosphate + ATP <=> Adenosyl cobinamide phosphate + ADP + Orthophosphate (R06529, EC 6.3.1.10). Catalysed by cobalamin biosynthesis protein CobC: HY57_07010; adenosylcobinamide-phosphate synthase: HY57_07005.
5. Adenosyl cobinamide phosphate => Adenosine-GDP-cobinamide. Adenosyl cobinamide phosphate + GTP <=> Adenosine-GDP-cobinamide + Diphosphate (R05222, EC 2.7.7.62). Catalysed by adenosylcobinamide kinase / adenosylcobinamide-phosphate guanylyltransferase: HY57_07020.
6. New starting compound: Dimethylbenzimidazole => N1-(5-Phospho-alpha-D-ribosyl)-5,6-dimethylbenzimidazole. Nicotinate D-ribonucleotide + Dimethylbenzimidazole <=> Nicotinate + N1-(5-Phospho-alpha-D-ribosyl)-5,6-dimethylbenzimidazole + H+ (R04148, EC 2.4.2.21). Catalysed by nicotinate-nucleotide--dimethylbenzimidazole phosphoribosyltransferase: HY57_07025.
7. N1-(5-Phospho-alpha-D-ribosyl)-5,6-dimethylbenzimidazole => alpha-Ribazole. N1-(5-Phospho-alpha-D-ribosyl)-5,6-dimethylbenzimidazole + H2O <=> alpha-Ribazole + Orthophosphate (R04594, EC 3.1.3.73). Catalysed by alpha-ribazole phosphatase: HY57_07030.
8. Adenosine-GDP-cobinamide + alpha-Ribazole => Cobamide coenzyme. Cobamide coenzyme + GMP <=> Adenosine-GDP-cobinamide + alpha-Ribazole (R05223, EC 2.7.8.26). Catalysed by adenosylcobinamide-GDP ribazoletransferase: HY57_07035.

[Siroheme biosynthesis, glutamyl-tRNA => siroheme (module M00846, complete in this genome)]
1. L-Glutamyl-tRNA(Glu) => (S)-4-Amino-5-oxopentanoate. Reaction R04109 (HY57_18695), as in step 2 of module M00121.
2. (S)-4-Amino-5-oxopentanoate => 5-Aminolevulinate. Reaction R02272 (HY57_00020), as in step 3 of module M00121.
3. 5-Aminolevulinate => Porphobilinogen. Reaction R00036 (HY57_04905), as in step 4 of module M00121.
4. Porphobilinogen => Hydroxymethylbilane. Reaction R00084 (HY57_03630), as in step 5 of module M00121.
5. Hydroxymethylbilane => Uroporphyrinogen III. Reaction R03165 (HY57_00470, HY57_17750), as in step 6 of module M00121.
6. Uroporphyrinogen III => Precorrin 2. 2 S-Adenosyl-L-methionine + Uroporphyrinogen III <=> 2 S-Adenosyl-L-homocysteine + Precorrin 2 (R03194, EC 2.1.1.107). Catalysed by uroporphyrin-III C-methyltransferase / precorrin-2 dehydrogenase / sirohydrochlorin ferrochelatase: HY57_17755; uroporphyrin-III C-methyltransferase: HY57_00465.
7. Precorrin 2 => Sirohydrochlorin. Precorrin 2 + NAD+ <=> Sirohydrochlorin + NADH + H+ (R03947, EC 1.3.1.76). Catalysed by uroporphyrin-III C-methyltransferase / precorrin-2 dehydrogenase / sirohydrochlorin ferrochelatase: HY57_17755.
8. Sirohydrochlorin => Siroheme. Siroheme + 2 H+ <=> Fe2+ + Sirohydrochlorin (R02864, EC 4.99.1.4). Catalysed by uroporphyrin-III C-methyltransferase / precorrin-2 dehydrogenase / sirohydrochlorin ferrochelatase: HY57_17755.

[Further reactions]
Cobyrinate => Cob(II)yrinate a,c diamide. Cobyrinate + 2 L-Glutamine + 2 ATP + 2 H2O <=> Cob(II)yrinate a,c diamide + 2 L-Glutamate + 2 ADP + 2 Orthophosphate (R05815, EC 6.3.5.11). Catalysed by cobyrinic acid a,c-diamide synthase: HY57_07000.
Hydrogenobyrinate => Hydrogenobyrinate a,c diamide. Hydrogenobyrinate + 2 L-Glutamine + 2 ATP + 2 H2O <=> Hydrogenobyrinate a,c diamide + 2 Orthophosphate + 2 L-Glutamate + 2 ADP (R05224, EC 6.3.5.9). Catalysed by cobyrinic acid a,c-diamide synthase: HY57_07000.
Coproporphyrin III => Fe-coproporphyrin III. Fe-coproporphyrin III + 2 H+ <=> Coproporphyrin III + Fe2+ (R11329, EC 4.99.1.9). Catalysed by protoporphyrin/coproporphyrin ferrochelatase: HY57_00680.
Cob(I)yrinate a,c diamide => Adenosyl cobyrinate a,c diamide. Cob(I)yrinate a,c diamide + ATP <=> Adenosyl cobyrinate a,c diamide + Triphosphate (R05220, EC 2.5.1.17). Catalysed by cob(I)alamin adenosyltransferase: HY57_06400; cob(I)alamin adenosyltransferase: HY57_06995.
Uroporphyrinogen I => Coproporphyrinogen I. Uroporphyrinogen I <=> Coproporphyrinogen I + 4 CO2 (R04972, EC 4.1.1.37). Catalysed by uroporphyrinogen decarboxylase: hemE.
Fe2+ => Fe3+. Oxygen + 4 Fe2+ + 4 H+ <=> 4 Fe3+ + 2 H2O (R00078, EC 1.16.3.1). Catalysed by bacterioferritin: HY57_04005.
Heme O => Heme A. Heme O + H2O + 2 Acceptor <=> Heme A + 2 Reduced acceptor (R07412, EC 1.17.99.9). Catalysed by heme a synthase: HY57_05065.
Cob(I)alamin => Cobamide coenzyme. ATP + Cob(I)alamin <=> Triphosphate + Cobamide coenzyme (R01492, EC 2.5.1.17). Catalysed by cob(I)alamin adenosyltransferase: HY57_06400; cob(I)alamin adenosyltransferase: HY57_06995.
Cobinamide => Adenosyl cobinamide. ATP + Cobinamide <=> Triphosphate + Adenosyl cobinamide (R07268, EC 2.5.1.17). Catalysed by cob(I)alamin adenosyltransferase: HY57_06400; cob(I)alamin adenosyltransferase: HY57_06995.

[Modules complete in this genome]
Heme biosynthesis, plants and bacteria, glutamate => heme (M00121)
Cobalamin biosynthesis, cobyrinate a,c-diamide => cobalamin (M00122)
Siroheme biosynthesis, glutamyl-tRNA => siroheme (M00846)
